Salicylate biosynthesis

Organism: Gossypium raimondii
Source: Plant Reactome R-GRA-1119261; GO: salicylic acid biosynthetic process (GO:0009697)

Inferred computationally, by protein orthology, from the curated rice pathway; names of forms and residue numbers follow that pathway's proteins.

Part of: Secondary metabolism

Steps (the source gives no order):

Reaction 1: isochorismate synthase, plastid stroma
Inputs: CRSM
Outputs: isochorismate
Location: plastid stroma
Enzyme or catalyst: Homologues of ICS1, isochorismate synthase activity (EC 5.4.4.2)
Where:
  CRSM = chorismic acid
  isochorismate = isochorismic acid
  Homologues of ICS1 = any of LOC105766245, LOC105764622

Reaction 2: Phenylalanine ammonia-lyase
Inputs: L-Phe
Outputs: NH3 + trans-cinnamate
Location: cytosol
Enzyme or catalyst: Homologues of phenylalanine ammonia-lyase (LOC_OS04G43760.1), phenylalanine ammonia-lyase activity (EC 4.3.1.24)
Where:
  L-Phe = L-phenylalanine zwitterion
  trans-cinnamate = trans-cinnamic acid
  Homologues of phenylalanine ammonia-lyase (LOC_OS04G43760.1) = any of LOC105761807, LOC105768043, LOC105761806, LOC105786418, LOC105799777, LOC105776733, B456_009G416400
Follows, from another pathway: aromatic amino acid transferase (in Phenylalanine biosynthesis I)
Leads on, in another pathway, to: Trans-cinnamate 4-monooxygenase (in Phenylpropanoid biosynthesis, initial reactions)

Members (9): B456_009G416400, LOC105761806, LOC105761807, LOC105764622, LOC105766245, LOC105768043, LOC105776733, LOC105786418, LOC105799777